Organism: Mangrovibacillus cuniculi. Proteins placed by automatic annotation (unreviewed entries).

Member: 3-hydroxyacyl-CoA dehydrogenase (EC 1.1.1.35). Genes: G8O30_10865 (A0A7S8CCT1)
  a (3S)-3-hydroxyacyl-CoA + NAD(+) = a 3-oxoacyl-CoA + NADH + H(+) [RHEA:22432]

Pathway: fatty acid beta-oxidation (lipid metabolism) in Mangrovibacillus cuniculi.
